Peptidyl-diphthamide biosynthesis in Rhizopogon vinicolor AM-OR11-026

Class: Protein modification. Proteins placed by automatic annotation (unreviewed entries).

Member: 2-(3-amino-3-carboxypropyl)histidine synthase (EC 2.5.1.108). Genes: K503DRAFT_688949 (A0A1B7N4H6)
  L-histidyl-[translation elongation factor 2] + S-adenosyl-L-methionine = 2-[(3S)-amino-3-carboxypropyl]-L-histidyl-[translation elongation factor 2] + S-methyl-5'-thioadenosine + H(+) [RHEA:36783]
Member: diphthine methyl ester synthase (EC 2.1.1.314). Genes: K503DRAFT_768796 (A0A1B7N5U9)
  2-[(3S)-amino-3-carboxypropyl]-L-histidyl-[translation elongation factor 2] + 4 S-adenosyl-L-methionine = diphthine methyl ester-[translation elongation factor 2] + 4 S-adenosyl-L-homocysteine + 3 H(+) [RHEA:42652]
Member. Genes: K503DRAFT_655031 (A0A1B7N7R9)
  [3Fe-4S](1+)-[protein] + Fe(2+)-[Dph3] = [3Fe-4S](0)-[protein] + Fe(3+)-[Dph3] [RHEA:71235]
  2 [3Fe-4S](0)-[protein] + 2 Fe(2+)-[Dph3] + NADH = 2 [4Fe-4S](1+)-[protein] + 2 [Dph3] + NAD(+) + H(+) [RHEA:71239]
Other members. Genes: K503DRAFT_693034 (A0A1B7MYF3), K503DRAFT_791916 (A0A1B7N3X0)
